Organism: Oryza sativa Japonica Group
Source: MapMan bin assignment (MapMan store resource 541)

Genes assigned to this bin (2):
- LOC4328435
- LOC4341792

MapMan bin: Cellular respiration > glycolysis > cytosolic glycolysis > phosphoglycerate kinase
Identifier: 2.1.1.5
Parent bin: Cellular respiration > glycolysis > cytosolic glycolysis
